EMBL GEMs Novosphingobium barchaimii LL02: TCA cycle
Organism: Novosphingobium barchaimii LL02
4 reactions and 3 genes.
The model file names no subsystems; reactions are grouped by the subsystem or pathway that their identifiers have in BiGG, VMH, KEGG or MetaCyc, so a group may be only a fragment of its pathway.

- Fumarate + Menaquinol 6 => Succinate + Menaquinone 6 in the cytosol. FRD5 (EC 1.3.99.1), no gene assigned.
- 2-Oxoglutarate + CoA + H+ + Oxidized ferredoxin => CO2 + Succinyl-CoA + Reduced ferredoxin in the cytosol. 2-oxoglutarate synthase (rev) (EC 1.2.7.3), no gene assigned.
- NAD+ + Dihydrolipoamide => H+ + NADH + Lipoamide in the cytosol. Pyruvate dehydrogenase (dihydrolipoamide dehydrogenase) reversible (EC 1.8.1.4), encoded by WP_059151588.1 or WP_059153312.1.
- 2-Oxoglutarate + H+ + Lipoamide <=> CO2 + S Succinyldihydrolipoamide in the cytosol. Oxoglutarate dehydrogenase (lipoamide) (EC 1.2.4.2), encoded by WP_059151586.1.